Organism: Cynara cardunculus var. scolymus. Proteins placed by automatic annotation (unreviewed entries).

Member: protochlorophyllide reductase (EC 1.3.1.33). Genes: Ccrd_002044 (A0A124SD57), Ccrd_022685 (A0A124SE63), Ccrd_011089 (A0A124SHS8)
  chlorophyllide a + NADP(+) = protochlorophyllide a + NADPH + H(+) [RHEA:11132]
Member: magnesium chelatase (EC 6.6.1.1). Genes: Ccrd_012134 (A0A118K5Q7)
  protoporphyrin IX + Mg(2+) + ATP + H2O = Mg-protoporphyrin IX + ADP + phosphate + 3 H(+) [RHEA:13961]
Member: glutamate-1-semialdehyde 2,1-aminomutase (EC 5.4.3.8). Genes: Ccrd_023663 (A0A103XWC9)
  (S)-4-amino-5-oxopentanoate = 5-aminolevulinate [RHEA:14265]
Member: magnesium-protoporphyrin IX monomethyl ester (oxidative) cyclase (EC 1.14.13.81). Genes: Ccrd_002891 (A0A103XQN0)
  Mg-protoporphyrin IX 13-monomethyl ester + 3 NADPH + 3 O2 + 2 H(+) = 3,8-divinyl protochlorophyllide a + 3 NADP(+) + 5 H2O [RHEA:33235]
Other members. Genes: Ccrd_017339 (A0A118K2G8), Ccrd_013700 (A0A118K4Q6)

Pathway: chlorophyll biosynthesis (porphyrin-containing compound metabolism) in Cynara cardunculus var. scolymus.
